Phenylalanine, tyrosine and tryptophan biosynthesis in Calothrix sp. PCC 7507
Subsystem of KBase model GCF_000316575.1, a genome-scale metabolic model of Calothrix sp. PCC 7507. It holds 19 reactions and 23 genes.
The model file names no subsystems; reactions are grouped by the subsystem or pathway that their identifiers have in BiGG, VMH, KEGG or MetaCyc, so a group may be only a fragment of its pathway.

1. L-arogenate:NADP+ oxidoreductase, EC 1.3.1.78, 1.3.1.79
   NADP + Pretyrosine -> NADPH + CO2 + L-Tyrosine  (cytosol)
   Genes: CAL7507_RS05135

2. ATP:shikimate 3-phosphotransferase, EC 2.7.1.71
   ATP + Shikimate <-> ADP + H+ + 3-phosphoshikimate  (cytosol)
   Genes: CAL7507_RS14620

3. Phosphoenolpyruvate:3-phosphoshikimate 5-O-(1-carboxyvinyl)-transferase, EC 2.5.1.19
   Phosphoenolpyruvate + 3-phosphoshikimate <-> Phosphate + 5-O--1-Carboxyvinyl-3-phosphoshikimate  (cytosol)
   Genes: CAL7507_RS27920

4. 5-O-(1-Carboxyvinyl)-3-phosphoshikimate phosphate-lyase (chorismate-forming), EC 4.2.3.5
   5-O--1-Carboxyvinyl-3-phosphoshikimate -> Phosphate + Chorismate  (cytosol)
   Genes: CAL7507_RS24680

5. Chorismate pyruvate-lyase (amino-accepting), EC 4.1.3.27
   L-Glutamine + Chorismate -> Pyruvate + L-Glutamate + H+ + Anthranilate  (cytosol)
   Genes: CAL7507_RS13320 and CAL7507_RS08140 and CAL7507_RS28845

6. N-(5-Phospho-D-ribosyl)anthranilate:pyrophosphate phosphoribosyl-transferase, EC 2.4.2.18
   Anthranilate + PRPP -> PPi + H+ + N-5-phosphoribosyl-anthranilate  (cytosol)
   Genes: CAL7507_RS05290 and CAL7507_RS10070

7. N-(5-Phospho-beta-D-ribosyl)anthranilate ketol-isomerase, EC 5.3.1.24
   N-5-phosphoribosyl-anthranilate <-> 1-(2-carboxyphenylamino)-1-deoxyribulose 5-phosphate  (cytosol)
   Genes: CAL7507_RS27175

8. 1-(2-Carboxyphenylamino)-1-deoxy-D-ribulose-5-phosphate carboxy-lyase(cyclizing), EC 4.1.1.48
   H+ + 1-(2-carboxyphenylamino)-1-deoxyribulose 5-phosphate -> H2O + CO2 + Indoleglycerol phosphate  (cytosol)
   Genes: CAL7507_RS24060 and CAL7507_RS26585 and CAL7507_RS27790

9. (1S,2R)-1-C-(indol-3-yl)glycerol 3-phosphate D-glyceraldehyde-3-phosphate-lyase, EC 4.1.2.8, 4.2.1.20
   Indoleglycerol phosphate <-> Glyceraldehyde3-phosphate + indol  (cytosol)
   Genes: CAL7507_RS26465 and CAL7507_RS07340

10. L-serine hydro-lyase (adding indole; L-tryptophan-forming), EC 4.2.1.122, 4.2.1.20
   L-Serine + indol -> H2O + L-Tryptophan  (cytosol)
   Genes: CAL7507_RS26465 and CAL7507_RS07340

11. Chorismate pyruvatemutase, EC 5.4.99.5
   Chorismate -> Prephenate  (cytosol)
   Genes: CAL7507_RS27720

12. prephenate hydro-lyase (decarboxylating; phenylpyruvate-forming), EC 4.2.1.51, 4.2.1.91
   H+ + Prephenate -> H2O + CO2 + Phenylpyruvate  (cytosol)
   Genes: CAL7507_RS14170

13. Prephenate:NAD+ oxidoreductase(decarboxylating), EC 1.3.1.12
   NAD + Prephenate -> NADH + CO2 + p-hydroxyphenylpyruvate  (cytosol)

14. chorismate pyruvate-lyase (amino-accepting; anthranilate-forming), EC 4.1.3.27
   NH3 + Chorismate -> H2O + Pyruvate + H+ + Anthranilate  (cytosol)
   Genes: CAL7507_RS13320 and CAL7507_RS08140 and CAL7507_RS28845

15. Shikimate:NADP+ 3-oxidoreductase, EC 1.1.1.25, 1.1.1.282
   NADP + Shikimate <-> NADPH + H+ + 3-Dehydroshikimate  (cytosol)
   Genes: CAL7507_RS28105

16. Phosphoenolpyruvate:D-erythrose-4-phosphate C-(1-carboxyvinyl)transferase (phosphate hydrolysing, 2-carboxy-2-oxoethyl-forming), EC 2.5.1.54, 4.1.2.15
   H2O + Phosphoenolpyruvate + D-Erythrose4-phosphate -> Phosphate + DAHP  (cytosol)
   Genes: CAL7507_RS25015 and CAL7507_RS20390 and CAL7507_RS05110

17. 2-Dehydro-3-deoxy-D-arabino-heptonate 7-phosphate phosphate-lyase (cyclyzing), EC 4.2.3.4
   DAHP -> Phosphate + 5-Dehydroquinate  (cytosol)
   Genes: CAL7507_RS25145

18. 3-Dehydroquinate hydro-lyase, EC 4.2.1.10
   5-Dehydroquinate -> H2O + 3-Dehydroshikimate  (cytosol)
   Genes: CAL7507_RS23080

19. L-arogenate:NAD+ oxidoreductase, EC 1.3.1.43, 1.3.1.79
   NAD + Pretyrosine -> NADH + CO2 + L-Tyrosine  (cytosol)
   Genes: CAL7507_RS05135